Organism: Oryza glumipatula. Proteins placed by automatic annotation (unreviewed entries).

Sub-pathway: succinate from succinyl-CoA (ligase route)
Step 1 of 1: succinate--CoA ligase (ADP-forming) (EC 6.2.1.5). Genes: OGLUM02G24860 (A0A0D9YV44), OGLUM07G19540 (A0A0E0ALT3)
  succinate + ATP + CoA = succinyl-CoA + ADP + phosphate [RHEA:17661]

Sub-pathway: fumarate from succinate (eukaryal route)
Step 1 of 1: succinate dehydrogenase (EC 1.3.5.1). Genes: OGLUM07G14450 (A0A0E0AK20), OGLUM08G01430 (A0A0E0AQ88), OGLUM09G08230 (A0A0E0B258)
  a quinone + succinate = fumarate + a quinol [RHEA:40523]

Pathway: tricarboxylic acid cycle (carbohydrate metabolism) in Oryza glumipatula.
